Organism: Saccharolobus shibatae. Proteins placed by automatic annotation (unreviewed entries).

Sub-pathway: chorismate from D-erythrose 4-phosphate and phosphoenolpyruvate
Step 2 of 7: 3-dehydroquinate synthase (EC 4.2.3.4). Genes: aroB (J5U22_03114, A0A8F5H0Z2)
  7-phospho-2-dehydro-3-deoxy-D-arabino-heptonate = 3-dehydroquinate + phosphate [RHEA:21968]
Step 3 of 7: 3-dehydroquinate dehydratase (EC 4.2.1.10). Genes: aroD (J5U22_03109, A0A8F5C3Y5)
  3-dehydroquinate = 3-dehydroshikimate + H2O [RHEA:21096]
Step 4 of 7: shikimate dehydrogenase (NADP(+)) (EC 1.1.1.25). Genes: aroE (J5U22_03113, A0A8F5H0Q8)
  shikimate + NADP(+) = 3-dehydroshikimate + NADPH + H(+) [RHEA:17737]
Step 5 of 7: shikimate kinase (EC 2.7.1.71). Genes: aroK (J5U22_03111, A0A8F5C3P4)
  shikimate + ATP = 3-phosphoshikimate + ADP + H(+) [RHEA:13121]
Step 6 of 7: 3-phosphoshikimate 1-carboxyvinyltransferase (EC 2.5.1.19). Genes: aroA (J5U22_03110, A0A8F5C3X5)
  3-phosphoshikimate + phosphoenolpyruvate = 5-O-(1-carboxyvinyl)-3-phosphoshikimate + phosphate [RHEA:21256]
Step 7 of 7: chorismate synthase (EC 4.2.3.5). Genes: aroC (J5U22_03112, A0A8F5H0K3)
  5-O-(1-carboxyvinyl)-3-phosphoshikimate = chorismate + phosphate [RHEA:21020]

Pathway: chorismate biosynthesis (metabolic intermediate biosynthesis) in Saccharolobus shibatae.
